One subsystem of Path2Models BMID000000141186, a genome-scale metabolic model of Listeria innocua serovar 6a (strain CLIP 11262): 6 reactions and 8 genes.
The model assigns no subsystems; reactions are grouped by the KEGG pathway of their KEGG reaction, so a group may be only a fragment of its pathway. Arrows are two-way because the pipeline did not curate directions.

- H(+) + ADP + phosphate + UDP-N-acetylmuramoyl-L-alanyl-D-glutamate(4-) <=> UDP-N-acetylmuramoyl-L-alaninate(3-) + ATP + D-glutamate in the intracellular. UDP-N-acetylmuramoyl-L-alanine:D-glutamate ligase(ADP-forming) (EC 6.3.2.9), encoded by murD [lin2142].
- L-glutamate <=> D-glutamate in the intracellular. glutamate racemase (EC 5.1.1.3), encoded by racE [lin1200].
- H(+) + UDP-N-acetylmuramoyl-L-alaninate(3-) + ADP + phosphate <=> ATP + L-alanine zwitterion + UDP-N-acetyl-alpha-D-muramate in the intracellular. UDP-N-acetylmuramate:L-alanine ligase (ADP-forming) (EC 6.3.2.8), encoded by murC [lin1646].
- H2O + L-glutamine zwitterion <=> NH4(+) + L-glutamate in the intracellular. L-Glutamine amidohydrolase (EC 1.4.1.13, 1.4.7.1, 3.5.1.2, 3.5.1.38, 4.3.3.6, 6.3.5.4, 6.3.5.5), encoded by glnA [lin1337].
- H2O + NADP(+) + L-glutamate <=> H(+) + NH4(+) + 2-oxoglutarate + NADPH in the intracellular. L-Glutamate:NADP+ oxidoreductase (deaminating) (EC 1.4.1.13, 1.4.1.2, 1.4.1.3, 1.4.1.4), encoded by gdhA [lin0569] or LIN_RS09505 [lin1844] or gltB [lin1845] or LIN_RS10350 [lin2011].
- H2O + NAD(+) + L-glutamate <=> H(+) + NADH(2-) + NH4(+) + 2-oxoglutarate in the intracellular. L-glutamate:NAD+ oxidoreductase (deaminating) (EC 1.4.1.2, 1.4.1.3, 1.4.1.4), encoded by gdhA [lin0569] or LIN_RS09505 [lin1844] or gltB [lin1845] or LIN_RS10350 [lin2011].

Subsystem: D-Glutamine and D-glutamate metabolism